# Carotenoid biosynthesis - Bacillus mojavensis
KEGG pathway bmoj00906
Organism: Bacillus mojavensis (Prokaryotes > Bacteria > Bacilli > Bacillus)
Projected from a reference pathway through KEGG orthologs, so not all of it need apply to this organism.
Class: Metabolism > Metabolism of terpenoids and polyketides

[Reactions]
Geranylgeranyl diphosphate => Prephytoene diphosphate. 2 Geranylgeranyl diphosphate <=> Diphosphate + Prephytoene diphosphate (R02065, EC 2.5.1.32). Catalysed by 15-cis-phytoene synthase: farP (HC660_11360).
Prephytoene diphosphate => 15-cis-Phytoene. Prephytoene diphosphate <=> Diphosphate + 15-cis-Phytoene (R04218, EC 2.5.1.32). Catalysed by 15-cis-phytoene synthase: farP.
Prephytoene diphosphate => 15-cis-Phytoene. Prephytoene diphosphate <=> all-trans-Phytoene + Diphosphate (R07270, EC 2.5.1.32). Catalysed by 15-cis-phytoene synthase: farP.
